One subsystem of AGORA2 Leptotrichia goodfellowii F0264, a genome-scale metabolic model of Leptotrichia goodfellowii F0264, version 2.01: 11 reactions and 6 genes.
Reactions are grouped by the subsystem they have in other AGORA2 strains.

1. DCMP Deaminase, EC 3.5.4.12
   dCMP + H2O + H+ <=> dUMP + Ammonium  (cytoplasm)
   Genes: HMPREF0554_RS05915

2. 5-Nucleotidase (dUMP), EC 3.1.3.5, 3.1.3.89
   dUMP + H2O => Deoxyuridine + phosphate  (cytoplasm)
   Genes: HMPREF0554_RS08510

3. 5-Nucleotidase (dCMP), EC 3.1.3.5, 3.1.3.89
   dCMP + H2O => Deoxycytidine + phosphate  (cytoplasm)
   Genes: HMPREF0554_RS08510

4. Deoxycytidine Deaminase, EC 3.5.4.5
   Deoxycytidine + H2O + H+ => Deoxyuridine + Ammonium  (cytoplasm)
   Genes: HMPREF0554_RS10375

5. 5-Nucleotidase (CMP), EC 3.1.3.5, 3.1.3.91
   CMP + H2O => Cytidine + phosphate  (cytoplasm)
   Genes: HMPREF0554_RS08510

6. Cytidine Deaminase, EC 3.5.4.5
   Cytidine + H2O + H+ => Ammonium + Uridine  (cytoplasm)
   Genes: HMPREF0554_RS10375

7. Pyrimidine-Nucleoside Phosphorylase (Uracil), EC 2.4.2.2, 2.4.2.3
   phosphate + Uridine <=> alpha-D-Ribose 1-phosphate + uracil  (cytoplasm)
   Genes: HMPREF0554_RS06760 or HMPREF0554_RS01530

8. pyrimidine nucleoside phosphorylase cytosine, EC 2.4.2.2
   cytosine + alpha-D-Ribose 1-phosphate <=> Cytidine + phosphate  (cytoplasm)
   Genes: HMPREF0554_RS06760

9. 5-Nucleotidase (dTMP), EC 3.1.3.35, 3.1.3.5, 3.1.3.89
   dTMP + H2O => phosphate + Thymidine  (cytoplasm)
   Genes: HMPREF0554_RS08510

10. P1,P4-Bis(5-nucleosyl)-tetraphosphate nucleotidohydrolase, EC 3.6.1.17
   H2O + P1,P4-Bis(5-uridyl) tetraphosphate; UppppU <=> 2 H+ + UMP + UTP  (cytoplasm)
   Genes: HMPREF0554_RS01030

11. 5-Nucleotidase (UMP), EC 3.1.3.5
   H2O + UMP => phosphate + Uridine  (cytoplasm)
   Genes: HMPREF0554_RS08510

Genes: HMPREF0554_RS10375, HMPREF0554_RS05915, HMPREF0554_RS08510, HMPREF0554_RS06760, HMPREF0554_RS01530, HMPREF0554_RS01030

Subsystem: Pyrimidine catabolism